A KEGG organism pathway
Organism: Methylovirgula sp. HY1 (Prokaryotes > Bacteria > Alphaproteobacteria > Methylovirgula)
Derived from the reference map by orthology, which does not show that the pathway is active here.
Only part of this genome's gene assignments is listed here.

[Reaction sequence 1 (genes listed for only part of it)]
(1) D-Glucose 1-phosphate => dTDP-glucose. Reaction R02328.
(2) dTDP-glucose => dTDP-4-oxo-6-deoxy-D-glucose. dTDP-glucose <=> dTDP-4-oxo-6-deoxy-D-glucose + H2O (R06513, EC 4.2.1.46). Catalysed by dTDP-glucose 4,6-dehydratase: rffG (MHY1_03128), rffG (MHY1_p00196).
(3) dTDP-4-oxo-6-deoxy-D-glucose => dTDP-4-dehydro-beta-L-rhamnose. Reaction R06514.
(4) dTDP-4-dehydro-beta-L-rhamnose => dTDP-L-rhamnose. dTDP-L-rhamnose + NADP+ <=> dTDP-4-dehydro-beta-L-rhamnose + NADPH + H+ (R02777, EC 1.1.1.133). Catalysed by dTDP-4-dehydrorhamnose reductase: rfbD (MHY1_03126), rfbD (MHY1_p00198).

The pathway described above: Polyketide sugar unit biosynthesis - Methylovirgula sp. HY1
KEGG pathway mehy00523
Class: Metabolism > Metabolism of terpenoids and polyketides

[Modules complete in this genome]
dTDP-L-Rha biosynthesis, Glc-1P => dTDP-L-Rha (M00793)
